A KEGG organism pathway
Organism: Enterococcus innesii (Prokaryotes > Bacteria > Bacilli > Enterococcus)
Derived from the reference map by orthology, which does not show that the pathway is active here.

[Genes]
ENLAB_09860: hypothetical protein [K01190; EC 3.2.1.23]
ENLAB_33170: beta-galactosidase [K01190; EC 3.2.1.23]
lacZ (ENLAB_17070): beta-galactosidase [K12111; EC 3.2.1.23]
ENLAB_12580: hypothetical protein [K12373; EC 3.2.1.52]
ENLAB_12620: hypothetical protein [K12373; EC 3.2.1.52]
ENLAB_07030: alpha-mannosidase [K01191; EC 3.2.1.24]
ENLAB_12520: alpha-mannosidase [K01191; EC 3.2.1.24]
ENLAB_24820: alpha-mannosidase [K01191; EC 3.2.1.24]
ENLAB_10820: alpha-L-fucosidase [K01206; EC 3.2.1.51]
ENLAB_12560: alpha-L-fucosidase [K01206; EC 3.2.1.51]
ENLAB_12600: alpha-L-fucosidase [K01206; EC 3.2.1.51]
fuc1 (ENLAB_22670): alpha-L-fucosidase [K01206; EC 3.2.1.51]
ENLAB_17050: hypothetical protein [K15923; EC 3.2.1.51]
ENLAB_23150: N(4)-(beta-N-acetylglucosaminyl)-L-asparaginase [K01444; EC 3.5.1.26]

Name of this pathway: Other glycan degradation - Enterococcus innesii
KEGG pathway eie00511
Class: Metabolism > Glycan biosynthesis and metabolism
